One subsystem of EMBL GEMs Lactobacillus hordei DSM 19519, a genome-scale metabolic model of Lactobacillus hordei DSM 19519: 4 reactions and 2 genes.
The model file names no subsystems; reactions are grouped by the subsystem or pathway that their identifiers have in BiGG, VMH, KEGG or MetaCyc, so a group may be only a fragment of its pathway.

1. Nicotinate-mononucleotide adenylyltransferase, EC 6.3.5.1
   ATP + Deamino-NAD+ + L-Glutamine + H2O -> AMP + L-Glutamate + H+ + NAD+ + Diphosphate  (cytosol)
   Genes: larE [WP_057870414_1]

2. Nicotinamide ribonucleotide phosphohydrolase, EC 3.1.3.5
   H2O + NMN -> Phosphate + N Ribosylnicotinamide C11H15N2O5  (cytosol)
   Genes: G6O70_RS10370 [WP_057870096_1]

3. Nicotinate D-ribonucleotide synthase (ATP), EC 2.7.1.173
   ATP + Nicotinate D-ribonucleoside -> ADP + H+ + Nicotinate D-ribonucleotide  (cytosol)
   Genes: G6O70_RS10370 [WP_057870096_1]

4. 5'-nucleotidase, EC 3.1.3.5
   H2O + Nicotinate D-ribonucleotide -> Phosphate + Nicotinate D-ribonucleoside  (cytosol)

Subsystem: NAD Metabolism